AMP biosynthesis via salvage pathway in Streptococcus constellatus subsp. pharyngis SK1060 = CCUG 46377

Class: Purine metabolism. Proteins placed by automatic annotation (unreviewed entries).

Sub-pathway: AMP from ADP
Step 1 of 1: adenylate kinase (EC 2.7.4.3). Genes: adk (ANG5_1688, U2YCZ4)
  AMP + ATP = 2 ADP [RHEA:12973]

Sub-pathway: AMP from adenine
Step 1 of 1: adenine phosphoribosyltransferase (EC 2.4.2.7). Genes: apt (ANG5_0158, F9P5C3)
  AMP + diphosphate = 5-phospho-alpha-D-ribose 1-diphosphate + adenine [RHEA:16609]
